Pathway: Pyruvate metabolism - Rhizobium croatiense
KEGG pathway rct00620
Organism: Rhizobium croatiense (Prokaryotes > Bacteria > Alphaproteobacteria > Rhizobium)
Projected from a reference pathway through KEGG orthologs, so not all of it need apply to this organism.
Class: Metabolism > Carbohydrate metabolism

## Pyruvate oxidation, pyruvate => acetyl-CoA (module M00307, complete in this genome)
1) Pyruvate + Thiamin diphosphate => 2-(alpha-Hydroxyethyl)thiamine diphosphate. Pyruvate + Thiamin diphosphate <=> 2-(alpha-Hydroxyethyl)thiamine diphosphate + CO2 (R00014, EC 1.2.4.1). Catalysed by pyruvate dehydrogenase E1 component subunit alpha: pdhA (PYR68_08280); pyruvate dehydrogenase E1 component subunit beta: PYR68_08285.
2) 2-(alpha-Hydroxyethyl)thiamine diphosphate + Enzyme N6-(lipoyl)lysine <=> [Dihydrolipoyllysine-residue acetyltransferase] S-acetyldihydrolipoyllysine + Thiamin diphosphate (R03270, EC 1.2.4.1). Catalysed by pyruvate dehydrogenase E1 component subunit alpha: pdhA; pyruvate dehydrogenase E1 component subunit beta: PYR68_08285.
3) [Dihydrolipoyllysine-residue acetyltransferase] S-acetyldihydrolipoyllysine <=> Acetyl-CoA + Enzyme N6-(dihydrolipoyl)lysine. Acetyl-CoA + Enzyme N6-(dihydrolipoyl)lysine <=> CoA + [Dihydrolipoyllysine-residue acetyltransferase] S-acetyldihydrolipoyllysine (R02569, EC 2.3.1.12). Catalysed by pyruvate dehydrogenase E2 component (dihydrolipoyllysine-residue acetyltransferase): PYR68_08290.
  Alternative to steps 1-3: Pyruvate => Acetyl-CoA. Pyruvate + CoA + NAD+ <=> Acetyl-CoA + CO2 + NADH + H+ (R00209, EC 1.2.1.104). Catalysed by pyruvate dehydrogenase E1 component subunit alpha: pdhA; pyruvate dehydrogenase E1 component subunit beta: PYR68_08285; dihydrolipoyl dehydrogenase: lpdA (PYR68_08305), lpdA (PYR68_18395); pyruvate dehydrogenase E2 component (dihydrolipoyllysine-residue acetyltransferase): PYR68_08290.
4) Enzyme N6-(dihydrolipoyl)lysine <=> Enzyme N6-(lipoyl)lysine. Enzyme N6-(dihydrolipoyl)lysine + NAD+ <=> Enzyme N6-(lipoyl)lysine + NADH + H+ (R07618, EC 1.8.1.4). Catalysed by dihydrolipoyl dehydrogenase: lpdA.

## CAM (Crassulacean acid metabolism), light (module M00169, complete in this genome)
1) (S)-Malate <=> Pyruvate + CO2. (S)-Malate + NADP+ <=> Pyruvate + CO2 + NADPH + H+ (R00216, EC 1.1.1.40). Catalysed by malate dehydrogenase (oxaloacetate-decarboxylating)(NADP+): PYR68_00165, PYR68_10100.
2) Pyruvate <=> Phosphoenolpyruvate. ATP + Pyruvate + Orthophosphate <=> AMP + Phosphoenolpyruvate + Diphosphate (R00206, EC 2.7.9.1). Catalysed by pyruvate, orthophosphate dikinase: ppdK (PYR68_03250).

## Further reactions
  Acetyl phosphate <=> Acetate. ATP + Acetate <=> ADP + Acetyl phosphate (R00315, EC 2.7.2.1). Catalysed by acetate kinase: PYR68_15625.
  Oxaloacetate <=> (S)-Malate. (S)-Malate + NAD+ <=> Oxaloacetate + NADH + H+ (R00342, EC 1.1.1.37). Catalysed by malate dehydrogenase: mdh (PYR68_18445).
  Phosphoenolpyruvate => Pyruvate. ATP + Pyruvate <=> ADP + Phosphoenolpyruvate (R00200, EC 2.7.1.40). Catalysed by pyruvate kinase: pyk (PYR68_16205).
  Acetyl phosphate => Acetate. Acetyl phosphate + H2O <=> Acetate + Orthophosphate (R00317, EC 3.6.1.7). Catalysed by acylphosphatase: PYR68_10195.
  Acetate <=> Acetyl adenylate. ATP + Acetate <=> Diphosphate + Acetyl adenylate (R00316, EC 6.2.1.1). Catalysed by acetyl-CoA synthetase: PYR68_17745, acs (PYR68_19600).
  Acetyl adenylate <=> Acetyl-CoA. Acetyl adenylate + CoA <=> AMP + Acetyl-CoA (R00236, EC 6.2.1.1). Catalysed by acetyl-CoA synthetase: PYR68_17745, acs.
  Acetyl-CoA => Acetoacetyl-CoA. 2 Acetyl-CoA <=> CoA + Acetoacetyl-CoA (R00238, EC 2.3.1.9). Catalysed by acetyl-CoA C-acetyltransferase: PYR68_01160, PYR68_19100.
  Acetyl-CoA => (S)-Malate. (S)-Malate + CoA <=> Acetyl-CoA + H2O + Glyoxylate (R00472, EC 2.3.3.9). Catalysed by malate synthase: PYR68_19945.
  Pyruvate => Oxaloacetate. ATP + Pyruvate + HCO3- <=> ADP + Orthophosphate + Oxaloacetate (R00344, EC 6.4.1.1). Catalysed by pyruvate carboxylase: pyc (PYR68_19020).
  Acetyl-CoA => Malonyl-CoA. ATP + Acetyl-CoA + HCO3- <=> ADP + Orthophosphate + Malonyl-CoA (R00742, EC 6.4.1.2). Catalysed by acetyl-CoA carboxylase, biotin carboxylase subunit: accC (PYR68_07715); acetyl-CoA carboxylase carboxyl transferase subunit alpha: PYR68_18030; acetyl-CoA carboxylase carboxyl transferase subunit beta: accD (PYR68_19790); acetyl-CoA carboxylase biotin carboxyl carrier protein: accB (PYR68_07720).
  Acetyl-CoA <=> Acetate. Acetyl-CoA + Propanoate <=> Acetate + Propanoyl-CoA (R00928, EC 2.8.3.1). Catalysed by propionate CoA-transferase: PYR68_06920.
  Acetyl-CoA => alpha-Isopropylmalate. alpha-Isopropylmalate + CoA <=> Acetyl-CoA + 3-Methyl-2-oxobutanoic acid + H2O (R01213, EC 2.3.3.13). Catalysed by 2-isopropylmalate synthase: cimA (PYR68_05405), leuA (PYR68_13710).
  (R)-Lactate => Pyruvate. (R)-Lactate + 2 Ferricytochrome c <=> Pyruvate + 2 Ferrocytochrome c + 2 H+ (R00197, EC 1.1.2.4). Catalysed by D-lactate dehydrogenase (cytochrome): PYR68_12455.
  Oxaloacetate <=> Phosphoenolpyruvate. ATP + Oxaloacetate <=> ADP + Phosphoenolpyruvate + CO2 (R00341, EC 4.1.1.49). Catalysed by phosphoenolpyruvate carboxykinase (ATP): PYR68_19860.
  Phosphoenolpyruvate => Pyruvate. Nucleoside triphosphate + Pyruvate <=> NDP + Phosphoenolpyruvate (R02320, EC 2.7.1.40). Catalysed by pyruvate kinase: pyk.
  (S)-Malate <=> Fumarate. (S)-Malate <=> Fumarate + H2O (R01082, EC 4.2.1.2). Catalysed by fumarate hydratase, class I: PYR68_10240; fumarate hydratase, class II: fumC (PYR68_10225).
  (S)-Lactate => Pyruvate. (S)-Lactate + 2 Ferricytochrome c <=> Pyruvate + 2 Ferrocytochrome c + 2 H+ (R00196, EC 1.1.2.3). Catalysed by L-lactate dehydrogenase (cytochrome): PYR68_00350, PYR68_07600, PYR68_14065.
  Ethanol <=> Acetaldehyde. Ethanol + NADP+ <=> Acetaldehyde + NADPH + H+ (R00746, EC 1.1.1.2). Catalysed by alcohol dehydrogenase (NADP+): PYR68_12205.
  Acetaldehyde <=> Acetate. Acetaldehyde + NADP+ + H2O <=> Acetate + NADPH + H+ (R00711, EC 1.2.1.-). Catalysed by aldehyde dehydrogenase: PYR68_17205.
  Ethanol <=> Acetaldehyde. Ethanol + NAD+ <=> Acetaldehyde + NADH + H+ (R00754, EC 1.1.1.1). Catalysed by alcohol dehydrogenase: PYR68_04270, PYR68_10710; S-(hydroxymethyl)glutathione dehydrogenase / alcohol dehydrogenase: PYR68_09535.
  (R)-S-Lactoylglutathione => (R)-Lactate. (R)-S-Lactoylglutathione + H2O <=> Glutathione + (R)-Lactate (R01736, EC 3.1.2.6). Catalysed by hydroxyacylglutathione hydrolase: PYR68_13455, gloB (PYR68_17945).
  (R)-Lactaldehyde <=> Methylglyoxal. (R)-Lactaldehyde + NAD+ <=> Methylglyoxal + NADH + H+ (R02527, EC 1.1.1.79). Catalysed by glyoxylate/hydroxypyruvate reductase: PYR68_20655.
  (R)-S-Lactoylglutathione <=> Methylglyoxal. (R)-S-Lactoylglutathione <=> Glutathione + Methylglyoxal (R02530, EC 4.4.1.5). Catalysed by lactoylglutathione lyase: PYR68_00620, gloA (PYR68_07795), PYR68_16775.

## Compounds on the reference map, across all species
Pyruvate; Acetyl-CoA; Acetate; Oxaloacetate; Succinate; Formate; Thiamin diphosphate; Phosphoenolpyruvate; Malonyl-CoA; Acetaldehyde; Fumarate; (S)-Malate; (S)-Lactate; Acetyl phosphate; (R)-Lactate; Acetoacetyl-CoA; (S)-Lactaldehyde; Ethanol; Methylglyoxal; (R)-Lactaldehyde; (R)-2-Hydroxybutane-1,2,4-tricarboxylate; (R)-2-Ethylmalate; alpha-Isopropylmalate; Acetylenedicarboxylate; (R)-S-Lactoylglutathione; 2-Hydroxyethylenedicarboxylate; 2-(alpha-Hydroxyethyl)thiamine diphosphate; Acetyl adenylate; 2-Propylmalate; Enzyme N6-(lipoyl)lysine; Enzyme N6-(dihydrolipoyl)lysine; [Dihydrolipoyllysine-residue acetyltransferase] S-acetyldihydrolipoyllysine

## Modules complete in this genome
  Pyruvate oxidation, pyruvate => acetyl-CoA (M00307)
  CAM (Crassulacean acid metabolism), light (M00169)

## Related pathways
  Glycolysis / Gluconeogenesis; Citrate cycle (TCA cycle); Fatty acid biosynthesis; Alanine, aspartate and glutamate metabolism; Glycine, serine and threonine metabolism; Valine, leucine and isoleucine biosynthesis; Lysine biosynthesis; Glyoxylate and dicarboxylate metabolism; Propanoate metabolism; Butanoate metabolism; Nicotinate and nicotinamide metabolism
